Mureine biosynthesis in Colwellia psychrerythraea 34H BAA-681

Genome GCF_000012325.1 (Gammaproteobacteria); 11 of 11 orthologous groups present.

- MurA, UDP-N-acetylglucosamine enolpyruvyl transferase (COG0766; EC 2.5.1.7): CPS_RS20300 (WP_011045259.1, 420 aa)
- MurB, UDP-N-acetylmuramate dehydrogenase (COG0812; 1.3.1.98): CPS_RS21340 (WP_238383570.1, 378 aa)
- MurC, UDP-N-acetylmuramate-alanine ligase (COG0773; EC 6.3.2.8): CPS_RS01820 (WP_011041266.1, 479 aa), CPS_RS20010 (WP_011045193.1, 503 aa)
- MurD, UDP-N-acetylmuramoylalanine-D-glutamate ligase (COG0771; EC 6.3.2.9): CPS_RS20025 (WP_011045196.1, 471 aa)
- MurE, UDP-N-acetylmuramyl tripeptide synthase (COG0769; EC 6.3.2.13): CPS_RS08285 (WP_011042695.1, 939 aa), CPS_RS08290 (WP_011042696.1, 584 aa), CPS_RS20040 (WP_011045199.1, 530 aa)
- MurF, UDP-N-acetylmuramyl pentapeptide synthase (COG0770; EC 6.3.2.10): CPS_RS20035 (WP_011045198.1, 513 aa)
- Rfe, UDP-N-acetylmuramyl pentapeptide phosphotransferase/UDP-N-acetylglucosamine-1-phosphate transferase (COG0472; EC 2.7.8.13): CPS_RS09275 (WP_011042912.1, 349 aa), CPS_RS20030 (WP_011045197.1, 360 aa)
- MurG, UDP-N-acetylglucosamine:LPS N-acetylglucosamine transferase (COG0707; EC 2.4.1.227): CPS_RS20015 (WP_011045194.1, 387 aa)
- MurI, Glutamate racemase (COG0796; EC 5.1.1.3): CPS_RS05595 (WP_011042094.1, 256 aa)
- DdlA, D-alanine-D-alanine ligase (COG1181; EC 6.3.2.4): CPS_RS08285 (WP_011042695.1, 939 aa), CPS_RS13470 (WP_011043795.1, 302 aa), CPS_RS20005 (WP_011045192.1, 317 aa)
- Alr, Alanine racemase (COG0787; EC 5.1.1.1): CPS_RS12885 (WP_011043679.1, 360 aa)
